# DNA replication - Paucibacter sediminis
KEGG pathway pais03030
Organism: Paucibacter sediminis (Prokaryotes > Bacteria > Betaproteobacteria > Roseateles)
Derived from the reference map by orthology, which does not show that the pathway is active here.
Only part of this genome's gene assignments is listed here.
Class: Genetic Information Processing > Replication and repair

Genes:
* ligA (PFX98_18935): DNA ligase (NAD+) [K01972; EC 6.5.1.2]
* dnaB (PFX98_23395): replicative DNA helicase [K02314; EC 5.6.2.3]
* dnaG (PFX98_23310): DNA primase [K02316; EC 2.7.7.101]
* polA (PFX98_15005): DNA polymerase I [K02335; EC 2.7.7.7]
* dnaE (PFX98_17710): DNA polymerase III subunit alpha [K02337; EC 2.7.7.7]
* dnaN (PFX98_06850): DNA polymerase III subunit beta [K02338; EC 2.7.7.7]
* holA (PFX98_05060): DNA polymerase III subunit delta [K02340; EC 2.7.7.7]
* holB (PFX98_19725): DNA polymerase III subunit delta' [K02341; EC 2.7.7.7]
* PFX98_07230: 3'-5' exonuclease [K02342; EC 2.7.7.7]
* dnaX (PFX98_23250): DNA polymerase III subunit gamma/tau [K02343; EC 2.7.7.7]
* ssb (PFX98_05675): single-strand DNA-binding protein [K03111]
* rnhA (PFX98_23215): ribonuclease HI [K03469; EC 3.1.26.4]
* rnhB (PFX98_23440): ribonuclease HII [K03470; EC 3.1.26.4]
